Organism: Leersia perrieri
Source: PlantRegMap
Method: promoter scan with the factor's binding motif, no further support

Genes with the motif in their promoter (1110):
LPERR11G18140, LPERR11G01230, LPERR07G10140, LPERR01G39420, LPERR07G06830, LPERR08G00530, LPERR04G02980, LPERR05G01800, LPERR08G09620, LPERR07G09000, EPlLPEG00000001701, LPERR04G26230, LPERR04G10610, LPERR08G18160, LPERR02G12060, EPlLPEG00000001355, LPERR05G15540, LPERR12G05150, LPERR01G12920, LPERR07G13100, LPERR06G11870, LPERR10G08640, LPERR03G11370, LPERR11G16710, LPERR01G05000,
LPERR11G13990, LPERR10G06540, LPERR03G01580, LPERR08G18650, LPERR09G15990, LPERR02G16630, LPERR07G07950, LPERR03G05690, LPERR11G01200, LPERR02G11500, LPERR12G11280, LPERR09G13520, LPERR05G02060, LPERR03G27400, LPERR01G32870, LPERR02G13380, LPERR01G36130, LPERR02G07980, LPERR04G01030, LPERR02G11950, LPERR01G04560, EPlLPEG00000000247, LPERR03G30920, LPERR05G02370, LPERR02G08170,
LPERR03G25000, LPERR07G23360, LPERR04G21380, LPERR09G05840, LPERR03G20620, LPERR05G05280, LPERR07G05800, LPERR12G10450, LPERR06G01880, EPlLPEG00000001052, LPERR09G11350, LPERR04G12420, LPERR05G14140, LPERR04G14680, LPERR02G28710, LPERR06G03690, LPERR03G32610, LPERR04G01660, LPERR01G15140, LPERR02G11630, LPERR06G15290, LPERR09G00210, LPERR03G12360, LPERR04G21180, LPERR10G00130,
LPERR03G03360, LPERR09G06490, LPERR04G15800, LPERR12G10350, LPERR05G07650, LPERR07G02820, LPERR08G03610, LPERR12G09420, LPERR04G01240, LPERR11G02590, LPERR04G09730, LPERR01G01560, LPERR04G02420, LPERR09G14160, LPERR01G01330, LPERR07G22630, LPERR08G17250, LPERR06G22950, LPERR09G10400, LPERR09G05660, LPERR04G00230, LPERR05G10800, LPERR03G04450, LPERR08G18030, LPERR02G05830,
LPERR07G10700, LPERR11G17650, LPERR08G16560, EPlLPEG00000001333, LPERR02G28530, LPERR12G11530, EPlLPEG00000001300, LPERR03G13470, LPERR09G15210, LPERR06G19950, LPERR05G10220, LPERR01G16730, LPERR08G02070, LPERR08G18270, LPERR03G31220, LPERR07G21380, LPERR04G08560, LPERR05G02650, LPERR03G34260, LPERR03G19040, LPERR10G13280, LPERR12G10420, LPERR03G24570, LPERR09G02610, EPlLPEG00000000615,
EPlLPEG00000000424, LPERR02G15980, LPERR03G33040, LPERR09G14070, LPERR09G07650, LPERR06G11690, LPERR04G03750, LPERR02G19820, EPlLPEG00000001672, LPERR07G23890, LPERR12G00560, LPERR04G21260, LPERR03G30690, LPERR07G02350, LPERR05G18330, LPERR10G01080, LPERR09G08870, LPERR08G11290, EPlLPEG00000000616, LPERR03G21240, LPERR05G08480, LPERR06G16330, LPERR06G07760, LPERR02G03280, LPERR08G01640,
LPERR04G04630, LPERR08G02420, LPERR07G04920, LPERR03G03780, LPERR01G14910, LPERR05G14820, LPERR11G00010, LPERR09G07330, LPERR03G00890, LPERR02G17380, LPERR11G14960, LPERR12G10060, LPERR07G11190, LPERR10G11780, LPERR09G01650, LPERR10G06290, LPERR04G01360, LPERR10G09040, LPERR03G10770, LPERR06G02640, LPERR11G15960, LPERR02G25310, EPlLPEG00000001218, LPERR08G14860, EPlLPEG00000001076,
LPERR11G02350, LPERR11G13160, LPERR09G11060, LPERR05G13750, LPERR02G20180, LPERR04G04050, LPERR02G07490, LPERR07G10320, LPERR01G13890, LPERR07G00250, LPERR12G01640, EPlLPEG00000001436, LPERR04G25150, LPERR09G00720, LPERR05G09160, LPERR01G04400, LPERR06G13470, LPERR11G13950, LPERR03G03580, LPERR01G17250, EPlLPEG00000001282, LPERR06G22060, LPERR04G25190, LPERR09G06450, LPERR07G05140,
LPERR04G18440, LPERR08G01380, LPERR02G01210, LPERR09G16490, LPERR02G04700, EPlLPEG00000000149, LPERR03G29300, LPERR01G06720, LPERR10G04740, LPERR05G22930, LPERR06G04200, LPERR08G14410, LPERR07G01150, LPERR03G13620, LPERR12G03250, LPERR03G35740, LPERR11G06140, LPERR07G19820, LPERR06G22990, LPERR07G22670, LPERR07G14460, LPERR03G03620, LPERR10G12760, THI1, LPERR12G02010,
LPERR08G07190, LPERR07G03230, LPERR08G02510, LPERR01G39100, LPERR01G02420, LPERR08G04740, LPERR12G12270, LPERR09G05770, LPERR02G05610, LPERR01G24680, LPERR04G04230, LPERR10G13020, LPERR03G05240, LPERR04G26320, LPERR03G11330, LPERR11G09280, LPERR01G31340, LPERR07G07470, LPERR08G14270, LPERR01G26880, LPERR03G04790, LPERR08G00720, LPERR02G03540, LPERR01G20730, LPERR08G10770,
LPERR12G00190, LPERR08G14900, LPERR01G26290, LPERR08G09050, LPERR09G10010, EPlLPEG00000001347, LPERR12G09700, LPERR06G14830, LPERR01G20650, LPERR11G03330, LPERR11G19470, LPERR10G06650, LPERR08G05710, LPERR02G29560, LPERR10G13960, LPERR06G02370, LPERR01G17060, LPERR04G05290, LPERR08G01230, LPERR08G19420, LPERR12G00850, LPERR12G16230, LPERR06G14860, LPERR11G13620, LPERR02G27190,
LPERR03G34700, LPERR07G19540, LPERR01G05290, LPERR01G18970, LPERR11G00870, LPERR02G00920, LPERR06G09130, LPERR04G11410, LPERR04G20750, LPERR02G02480, LPERR05G04990, LPERR07G00650, LPERR06G03490, LPERR04G00330, LPERR03G30540, LPERR09G14840, LPERR04G01890, LPERR11G10100, LPERR01G39400, LPERR06G06090, LPERR10G15450, LPERR04G00390, LPERR04G14160, LPERR03G32350, LPERR02G14760,
LPERR10G00330, LPERR07G06380, LPERR03G19680, LPERR12G15970, LPERR01G11050, LPERR11G09760, LPERR03G23940, LPERR01G31630, LPERR04G06660, LPERR11G20530, LPERR11G20410, LPERR07G04900, LPERR12G05270, LPERR03G21790, LPERR03G06340, LPERR11G00040, LPERR12G14230, LPERR07G21210, LPERR07G00670, LPERR12G13520, LPERR03G21480, LPERR06G10640, LPERR12G02000, LPERR12G00860, LPERR10G05990,
LPERR08G09630, LPERR03G14460, LPERR05G00220, EPlLPEG00000001298, LPERR04G04130, LPERR07G18800, LPERR03G15020, LPERR04G00640, LPERR02G10320, LPERR01G16120, LPERR02G29140, LPERR09G11200, LPERR12G01910, LPERR06G08360, LPERR04G09510, LPERR01G16540, LPERR06G18140, LPERR06G02550, EPlLPEG00000001307, LPERR03G22990, LPERR11G04760, LPERR08G06040, LPERR01G26810, LPERR11G09000, LPERR05G23300,
LPERR08G15470, EPlLPEG00000001324, LPERR08G05070, LPERR06G17740, LPERR06G15730, LPERR02G04470, EPlLPEG00000000061, LPERR02G08320, LPERR07G02990, LPERR08G07890, LPERR02G13150, LPERR11G18560, LPERR01G05790, LPERR09G16180, LPERR07G13000, LPERR04G00030, LPERR01G19650, LPERR09G08770, LPERR06G11430, LPERR06G04060, LPERR02G12850, LPERR01G06590, LPERR06G19570, LPERR03G17780, LPERR06G03480,
LPERR01G40120, LPERR04G17560, LPERR07G07230, LPERR06G18280, LPERR02G02090, LPERR07G08060, LPERR03G01560, LPERR09G05210, LPERR12G00630, LPERR09G01130, LPERR11G19640, LPERR09G11710, LPERR05G07150, LPERR05G06390, LPERR08G02200, LPERR03G13400, LPERR04G10840, LPERR03G21940, LPERR12G13550, LPERR03G26330, LPERR01G15830, LPERR11G08730, LPERR08G11430, LPERR01G36610, LPERR06G10440,
LPERR01G28300, LPERR09G05150, LPERR01G03750, LPERR06G21060, LPERR05G03930, LPERR08G08170, LPERR10G02720, LPERR12G10530, LPERR06G22220, LPERR08G07150, LPERR09G15590, LPERR11G19850, LPERR12G08160, LPERR09G05910, LPERR11G00970, LPERR03G35380, LPERR11G12320, LPERR04G16490, LPERR12G16440, LPERR06G05920, LPERR03G35470, LPERR04G01420, LPERR07G22480, EPlLPEG00000001361, LPERR01G05460,
LPERR11G05340, LPERR10G05970, LPERR03G35400, LPERR12G04920, LPERR05G19430, LPERR06G08270, LPERR03G04470, LPERR01G06020, LPERR04G02160, LPERR11G03750, LPERR09G05400, EPlLPEG00000001281, LPERR05G00290, LPERR04G21860, LPERR09G11150, LPERR04G26210, LPERR03G15140, LPERR06G08530, EPlLPEG00000000295, LPERR07G10730, LPERR08G15450, LPERR02G08350, LPERR03G07140, LPERR07G02630, LPERR02G11510,
LPERR03G00860, LPERR11G10130, LPERR12G13470, LPERR05G04300, LPERR07G08170, LPERR11G05830, LPERR10G11380, EPlLPEG00000000619, LPERR03G29170, LPERR03G16740, LPERR01G26410, LPERR11G17310, LPERR01G13580, LPERR10G03980, LPERR03G00610, LPERR01G14220, LPERR10G01560, LPERR07G12570, LPERR11G06980, LPERR06G01350, LPERR06G13960, LPERR05G21080, LPERR11G03610, LPERR05G10100, LPERR06G22960,
LPERR06G16580, LPERR10G09580, LPERR06G15780, LPERR06G20730, LPERR01G11850, LPERR11G09420, LPERR07G07760, LPERR04G26160, LPERR03G33930, LPERR03G06230, LPERR05G02290, LPERR04G08880, LPERR03G31390, LPERR08G19760, LPERR10G12030, LPERR01G10360, LPERR03G09900, LPERR06G06200, LPERR04G14770, LPERR05G03880, LPERR04G07440, LPERR04G00690, LPERR03G00530, LPERR07G12220, LPERR02G21270,
LPERR07G23420, LPERR11G00190, LPERR06G16690, LPERR12G00030, LPERR09G13360, LPERR07G02320, LPERR03G17680, LPERR11G03620, EPlLPEG00000001582, LPERR06G12700, LPERR01G28780, LPERR08G19390, LPERR01G00460, LPERR07G13450, LPERR11G06380, LPERR08G15570, LPERR06G00270, LPERR09G03890, LPERR08G15850, LPERR12G05020, LPERR01G00160, LPERR07G00680, LPERR03G18590, LPERR09G00790, LPERR07G19640,
LPERR01G12980, LPERR08G03860, LPERR02G01360, LPERR06G11350, LPERR05G01290, LPERR01G36690, LPERR12G00400, LPERR12G01570, LPERR06G03370, LPERR01G06420, LPERR05G03890, LPERR03G31120, LPERR05G15920, LPERR06G18690, LPERR04G09350, LPERR07G22160, LPERR07G18480, LPERR02G17030, LPERR08G01990, LPERR01G05500, LPERR03G22140, LPERR01G00480, LPERR04G25160, LPERR11G03140, LPERR04G22760,
LPERR01G22670, LPERR05G01000, LPERR04G13760, LPERR06G04240, LPERR09G00590, LPERR02G08080, LPERR03G23320, LPERR05G00720, LPERR04G22260, LPERR06G23800, LPERR07G09380, LPERR02G26860, LPERR12G00150, EPlLPEG00000001217, EPlLPEG00000001356, LPERR01G13230, LPERR04G01100, LPERR01G00880, LPERR02G13400, LPERR11G11330, LPERR08G13350, LPERR08G04430, LPERR06G02300, LPERR06G19050, LPERR05G03190,
LPERR07G15820, LPERR09G12510, LPERR01G02730, LPERR01G37510, LPERR06G22210, LPERR02G12920, LPERR05G09170, EPlLPEG00000001318, LPERR01G38240, LPERR11G05380, LPERR11G00780, LPERR04G16380, EPlLPEG00000001697, LPERR10G09740, LPERR01G31990, LPERR03G06880, LPERR03G25070, LPERR06G20880, LPERR03G32150, LPERR05G04270, LPERR09G00460, LPERR03G02630, EPlLPEG00000000627, LPERR03G31380, LPERR06G23410,
LPERR10G08320, LPERR07G13830, LPERR04G01910, LPERR03G15030, LPERR05G21200, LPERR11G20440, LPERR11G07290, LPERR07G06960, LPERR04G07940, LPERR10G00180, LPERR09G15530, LPERR01G32420, LPERR09G01310, LPERR01G40170, LPERR04G07260, LPERR05G11840, LPERR07G18230, LPERR11G00770, LPERR07G05010, LPERR06G05210, EPlLPEG00000001025, LPERR12G09990, LPERR04G13660, LPERR01G28500, LPERR04G02810,
LPERR11G15150, LPERR03G35010, LPERR03G32760, LPERR12G11540, LPERR01G37050, LPERR10G01440, LPERR07G03040, LPERR01G11290, LPERR10G06570, EPlLPEG00000001853, LPERR02G18970, LPERR02G15550, LPERR09G10360, LPERR11G17340, LPERR03G21200, LPERR02G17630, LPERR03G27140, LPERR02G15460, LPERR06G17720, LPERR04G25080, LPERR02G30040, LPERR07G10510, LPERR11G00370, LPERR12G01650, LPERR05G14950,
LPERR04G24630, EPlLPEG00000001607, LPERR02G11660, LPERR11G09120, LPERR01G03970, LPERR05G01650, LPERR08G20190, LPERR02G07510, LPERR08G12900, LPERR07G01260, LPERR03G12200, LPERR05G14550, LPERR07G02750, EPlLPEG00000001349, LPERR09G03920, LPERR06G22050, LPERR01G17240, LPERR11G12020, LPERR11G16090, LPERR09G01540, LPERR09G06280, LPERR11G08790, EPlLPEG00000001619, LPERR01G03660, LPERR04G01650,
LPERR05G01560, LPERR11G16940, LPERR08G07290, LPERR03G30190, LPERR02G31330, LPERR09G10540, LPERR07G22620, LPERR01G37960, LPERR08G10210, LPERR07G00730, LPERR05G04310, LPERR06G18580, LPERR06G03860, LPERR03G24270, LPERR09G04130, LPERR05G14350, LPERR03G02850, LPERR08G06960, LPERR05G07680, LPERR02G21970, LPERR08G15110, LPERR11G13560, LPERR03G27570, LPERR12G03290, LPERR03G16090,
LPERR08G20480, LPERR01G19110, LPERR03G17310, LPERR06G01120, LPERR04G11420, LPERR03G17970, LPERR07G06500, LPERR04G00160, LPERR02G30060, LPERR09G08850, LPERR12G00010, LPERR10G07600, LPERR10G05060, LPERR03G28320, LPERR05G03680, LPERR02G18770, LPERR05G23070, LPERR10G10940, LPERR02G08420, LPERR11G08670, LPERR12G07620, LPERR11G03540, LPERR07G02790, LPERR04G11390, EPlLPEG00000001241,
LPERR01G10250, LPERR08G19110, LPERR11G11130, LPERR08G02730, LPERR06G19420, LPERR11G05150, LPERR01G09030, LPERR06G08720, EPlLPEG00000001322, LPERR01G03760, LPERR10G02450, LPERR01G34090, LPERR06G13930, LPERR04G09140, LPERR12G03770, LPERR09G02390, LPERR12G15900, LPERR06G22570, LPERR05G07100, EPlLPEG00000001115, LPERR04G02950, LPERR07G02220, LPERR11G16430, LPERR06G18950, EPlLPEG00000001110,
LPERR10G04860, LPERR05G15670, EPlLPEG00000000235, LPERR03G35420, LPERR09G12150, LPERR04G00620, LPERR04G17990, LPERR05G22160, LPERR08G14800, LPERR06G02630, LPERR01G13240, LPERR06G13770, LPERR07G11920, LPERR06G23740, LPERR03G26940, LPERR07G12780, LPERR07G19150, LPERR07G05200, LPERR02G26110, LPERR09G14670, LPERR08G06370, LPERR04G09330, LPERR04G11090, LPERR12G04430, LPERR07G20180,
LPERR12G03560, LPERR01G39180, LPERR07G10720, LPERR04G02440, LPERR02G00310, LPERR07G03450, LPERR10G05270, LPERR09G07340, LPERR12G15650, LPERR01G15210, LPERR05G06810, LPERR05G17860, LPERR06G04670, LPERR04G16340, LPERR12G06670, LPERR03G04800, LPERR04G24850, LPERR04G18030, LPERR07G09610, LPERR04G00980, LPERR04G22510, LPERR06G17410, LPERR01G08390, LPERR04G03710, LPERR01G33550,
LPERR09G09280, LPERR02G02370, LPERR05G20750, LPERR02G01140, EPlLPEG00000000150, LPERR03G16990, LPERR08G13430, LPERR03G17770, LPERR08G11170, LPERR04G00380, EPlLPEG00000000328, LPERR10G10720, LPERR04G25490, LPERR03G07730, LPERR02G24370, LPERR04G11980, LPERR05G21390, LPERR08G16630, LPERR04G23650, LPERR06G23070, LPERR04G06150, LPERR02G01950, LPERR08G04020, EPlLPEG00000000297, LPERR11G11560,
LPERR03G22800, LPERR08G00290, LPERR12G15240, LPERR07G06230, LPERR08G20280, LPERR08G05520, LPERR06G01970, EPlLPEG00000000076, LPERR02G13750, LPERR07G12380, LPERR12G15200, LPERR10G15020, LPERR11G01190, LPERR12G10080, LPERR09G15630, EPlLPEG00000001666, EPlLPEG00000001338, LPERR10G08150, LPERR01G29790, LPERR02G16230, LPERR07G15770, LPERR08G16520, LPERR02G28360, LPERR01G00800, LPERR04G22970,
LPERR05G20000, LPERR05G19440, EPlLPEG00000000618, LPERR07G04280, LPERR01G31490, LPERR03G12880, LPERR11G10210, LPERR04G11830, LPERR09G08150, LPERR01G15680, LPERR04G12820, LPERR02G00300, LPERR07G21420, LPERR12G12280, LPERR11G08820, LPERR08G00440, LPERR12G16660, LPERR02G09170, LPERR11G12190, LPERR06G00050, LPERR03G20840, LPERR08G12110, LPERR09G01370, LPERR10G08380, LPERR02G04930,
LPERR11G18280, LPERR01G26990, EPlLPEG00000001321, LPERR06G18850, LPERR11G16790, LPERR06G17280, LPERR02G14560, LPERR01G34270, LPERR02G01330, LPERR09G04660, LPERR08G08180, LPERR12G02460, LPERR04G01320, LPERR11G17890, LPERR06G18270, LPERR02G07210, LPERR06G22090, LPERR03G07130, LPERR01G08330, LPERR10G15210, LPERR03G16910, LPERR01G34910, LPERR02G04640, LPERR04G17880, LPERR08G15520,
LPERR07G20730, LPERR11G18770, LPERR03G20350, LPERR01G14120, LPERR03G10270, LPERR11G10820, LPERR05G03030, LPERR11G16390, LPERR08G13910, LPERR02G18740, LPERR05G18850, LPERR09G05320, LPERR01G28520, LPERR01G13990, LPERR01G25140, LPERR09G08170, LPERR04G20570, LPERR02G07190, LPERR02G28090, EPlLPEG00000000658, LPERR03G32960, LPERR07G10710, LPERR06G20720, LPERR10G05630, LPERR07G12280,
LPERR03G16500, LPERR02G14880, LPERR12G10750, LPERR05G19550, LPERR08G11650, LPERR11G18880, LPERR12G15330, LPERR02G04370, LPERR06G00600, LPERR06G16510, LPERR03G24280, LPERR05G20120, EPlLPEG00000001309, LPERR05G19510, LPERR04G04020, LPERR08G04290, LPERR05G02640, LPERR11G08830, EPlLPEG00000000238, LPERR08G18850, LPERR08G11730, EPlLPEG00000001303, LPERR03G14860, LPERR08G05920, LPERR06G03030,
LPERR04G20800, LPERR03G05590, LPERR02G18040, LPERR06G00770, LPERR01G20660, LPERR04G25690, LPERR08G09800, LPERR11G20220, LPERR03G19850, LPERR03G24830, EPlLPEG00000000163, LPERR09G10860, LPERR04G21940, LPERR10G15400, LPERR07G13840, LPERR11G12300, LPERR04G18670, LPERR02G16370, LPERR12G10050, LPERR02G11490, LPERR03G27310, LPERR02G13390, LPERR02G24130, LPERR12G14370, LPERR08G20690,
LPERR07G21230, LPERR07G11780, LPERR11G10950, LPERR03G29910, LPERR07G19170, LPERR12G07870, LPERR02G15940, LPERR07G00880, LPERR03G10950, LPERR02G30950, LPERR03G17840, EPlLPEG00000001354, LPERR04G01670, LPERR07G03160, EPlLPEG00000001979, LPERR01G29500, LPERR02G17210, LPERR01G00790, LPERR03G22630, LPERR01G39660, LPERR04G08080, LPERR09G05050, LPERR12G06400, LPERR11G03800, LPERR01G13160,
LPERR07G07870, LPERR11G08850, LPERR08G13040, LPERR07G18620, LPERR08G12380, LPERR09G02190, LPERR05G04840, LPERR04G14260, LPERR02G15890, LPERR12G13300, LPERR07G20280, LPERR10G13680, LPERR12G06250, LPERR06G19890, LPERR07G23690, LPERR06G14270, LPERR07G14770, LPERR08G09310, LPERR07G00490, LPERR11G18450, LPERR08G01820, LPERR03G26790, LPERR10G12960, LPERR11G18760, LPERR09G16110,
LPERR03G13080, LPERR01G02110, LPERR10G07590, LPERR12G10500, LPERR06G15300, LPERR12G10550, LPERR07G06610, LPERR12G10690, LPERR07G14160, LPERR03G12870, LPERR02G23240, LPERR04G04430, LPERR02G00040, LPERR02G00820, LPERR01G36700, LPERR03G28630, LPERR11G14470, EPlLPEG00000001310, LPERR09G13180, LPERR06G16370, LPERR08G01040, LPERR11G19840, LPERR08G15340, LPERR09G02520, LPERR02G02100,
LPERR02G12100, LPERR04G02870, EPlLPEG00000000197, LPERR10G05940, LPERR03G26160, LPERR12G10950, LPERR01G34450, LPERR04G04370, LPERR03G00650, LPERR05G10380, LPERR03G18430, LPERR11G09910, LPERR05G16720, EPlLPEG00000000293, LPERR02G29430, LPERR02G12350, LPERR03G27920, LPERR02G07030, LPERR02G00550, LPERR08G04190, LPERR04G20070, LPERR06G19550, LPERR08G01320, LPERR12G06640, LPERR11G16910,
LPERR08G02610, LPERR01G17170, LPERR08G03490, LPERR11G08360, LPERR03G24520, LPERR05G07630, LPERR11G04030, LPERR03G01300, LPERR01G14460, LPERR05G21210, EPlLPEG00000000279, LPERR01G22340, LPERR06G14230, LPERR06G05200, LPERR10G03470, LPERR01G09740, LPERR04G18390, LPERR08G00660, LPERR07G23840, LPERR01G38360, LPERR03G01620, LPERR02G11570, LPERR07G18020, LPERR05G07830, LPERR08G16250,
EPlLPEG00000001704, LPERR03G35040, LPERR09G12070, LPERR04G05860, LPERR11G01320, LPERR09G08160, LPERR04G00510, LPERR04G06380, LPERR02G31250, LPERR05G18430

Regulon: LPERR03G33900 targets
